Pyrimidine metabolism - Flavobacterium channae
KEGG pathway fcb00240
Organism: Flavobacterium channae (Prokaryotes > Bacteria > Bacteroidota > Flavobacterium)
Genes are placed on KEGG's reference pathway by orthology. The organism may not use every step.
Only part of this genome's gene assignments is listed here.
Class: Metabolism > Nucleotide metabolism

[Pyrimidine ribonucleotide biosynthesis, UMP => UDP/UTP,CDP/CTP (module M00052, complete in this genome)]
Step 1: UMP <=> UDP. ATP + UMP <=> ADP + UDP (R00158, EC 2.7.4.22). Catalysed by uridylate kinase: pyrH (LOS89_11905).
Step 2: UDP <=> UTP. ATP + UDP <=> ADP + UTP (R00156, EC 2.7.4.6). Catalysed by nucleoside-diphosphate kinase: LOS89_03860.
Step 3: UTP => CTP. ATP + UTP + Ammonia <=> ADP + Orthophosphate + CTP (R00571, EC 6.3.4.2). Catalysed by CTP synthase: LOS89_04595. Alternatively: ATP + UTP + L-Glutamine + H2O <=> ADP + Orthophosphate + CTP + L-Glutamate (R00573, EC 6.3.4.2). Catalysed by CTP synthase: LOS89_04595.
Step 4: CTP <=> CDP. ATP + CDP <=> ADP + CTP (R00570, EC 2.7.4.6). Catalysed by nucleoside-diphosphate kinase: LOS89_03860.

[Deoxyribonucleotide biosynthesis, ADP/GDP/CDP/UDP => dATP/dGTP/dCTP/dUTP (module M00053, complete in this genome)]
Step 1: ADP => dADP. dADP + Thioredoxin disulfide + H2O <=> Thioredoxin + ADP (R02017, EC 1.17.4.1). Catalysed by ribonucleoside-diphosphate reductase alpha chain: LOS89_01160; ribonucleoside-diphosphate reductase beta chain: LOS89_01155.
Step 2: dADP => dATP. ATP + dADP <=> ADP + dATP (R01137, EC 2.7.4.6). Catalysed by nucleoside-diphosphate kinase: LOS89_03860.
Step 3: New starting compound: GDP => dGDP. dGDP + Thioredoxin disulfide + H2O <=> GDP + Thioredoxin (R02019, EC 1.17.4.1). Catalysed by ribonucleoside-diphosphate reductase alpha chain: LOS89_01160; ribonucleoside-diphosphate reductase beta chain: LOS89_01155.
Step 4: dGDP => dGTP. ATP + dGDP <=> ADP + dGTP (R01857, EC 2.7.4.6). Catalysed by nucleoside-diphosphate kinase: LOS89_03860.
Step 5: New starting compound: CDP => dCDP. dCDP + Thioredoxin disulfide + H2O <=> Thioredoxin + CDP (R02024, EC 1.17.4.1). Catalysed by ribonucleoside-diphosphate reductase alpha chain: LOS89_01160; ribonucleoside-diphosphate reductase beta chain: LOS89_01155.
Step 6: dCDP <=> dCTP. ATP + dCDP <=> ADP + dCTP (R02326, EC 2.7.4.6). Catalysed by nucleoside-diphosphate kinase: LOS89_03860.
Step 7: New starting compound: UDP => dUDP. dUDP + Thioredoxin disulfide + H2O <=> Thioredoxin + UDP (R02018, EC 1.17.4.1). Catalysed by ribonucleoside-diphosphate reductase alpha chain: LOS89_01160; ribonucleoside-diphosphate reductase beta chain: LOS89_01155.
Step 8: dUDP <=> dUTP. ATP + dUDP <=> ADP + dUTP (R02331, EC 2.7.4.6). Catalysed by nucleoside-diphosphate kinase: LOS89_03860.

[De novo pyrimidine biosynthesis, glutamine (+ PRPP) => UMP (module M00051, partly present)]
Step 1: L-Glutamine => Carbamoyl phosphate. 2 ATP + L-Glutamine + HCO3- + H2O <=> 2 ADP + Orthophosphate + L-Glutamate + Carbamoyl phosphate (R00575, EC 6.3.5.5). Catalysed by carbamoyl-phosphate synthase large subunit: carB (LOS89_09225); carbamoyl-phosphate synthase small subunit: carA (LOS89_02475).
Step 2: Carbamoyl phosphate => N-Carbamoyl-L-aspartate. Carbamoyl phosphate + L-Aspartate <=> Orthophosphate + N-Carbamoyl-L-aspartate (R01397, EC 2.1.3.2). Catalysed by aspartate carbamoyltransferase catalytic subunit: LOS89_07505.
Step 3: N-Carbamoyl-L-aspartate <=> (S)-Dihydroorotate. (S)-Dihydroorotate + H2O <=> N-Carbamoyl-L-aspartate (R01993, EC 3.5.2.3). Catalysed by dihydroorotase: LOS89_05410, LOS89_11805.
Step 4: (S)-Dihydroorotate <=> Orotate. (S)-Dihydroorotate + Quinone <=> Orotate + Hydroquinone (R01868, EC 1.3.5.2). Catalysed by dihydroorotate dehydrogenase: LOS89_08570.
Step 5: Orotate + 5-Phospho-alpha-D-ribose 1-diphosphate <=> Orotidine 5'-phosphate. Orotidine 5'-phosphate + Diphosphate <=> Orotate + 5-Phospho-alpha-D-ribose 1-diphosphate (R01870, EC 2.4.2.10). Catalysed by orotate phosphoribosyltransferase: pyrE (LOS89_08410).
Step 6: Orotidine 5'-phosphate => UMP. Orotidine 5'-phosphate <=> UMP + CO2 (R00965, EC 4.1.1.23). Catalysed by orotidine-5'-phosphate decarboxylase: pyrF (LOS89_08680).

[Pyrimidine deoxyribonucleotide biosynthesis, UDP => dTTP (module M00938, partly present)]
Step 1: UDP => dUDP. Reaction R02018 (LOS89_01160, LOS89_01155), as in step 7 of module M00053.
Step 2: dUDP <=> dUTP. Reaction R02331 (LOS89_03860), as in step 8 of module M00053.
Step 3: dUTP => dUMP. dUTP + H2O <=> dUMP + Diphosphate (R02100, EC 3.6.1.23). Catalysed by dUTP diphosphatase: dut (LOS89_12355).
Step 4: dUMP => dTMP. dUMP + 5,10-Methylenetetrahydrofolate <=> Dihydrofolate + dTMP (R02101, EC 2.1.1.45). Catalysed by thymidylate synthase: LOS89_01630.
Step 5: dTMP => dTDP. Reaction R02094.
Step 6: dTDP <=> dTTP. ATP + dTDP <=> ADP + dTTP (R02093, EC 2.7.4.6). Catalysed by nucleoside-diphosphate kinase: LOS89_03860.

[Further reactions]
Uracil => UMP. UMP + Diphosphate <=> Uracil + 5-Phospho-alpha-D-ribose 1-diphosphate (R00966, EC 2.4.2.9). Catalysed by uracil phosphoribosyltransferase: upp (LOS89_12860); pyrimidine operon attenuation protein / uracil phosphoribosyltransferase: LOS89_04475, pyrR (LOS89_07510).
UMP => Uridine. UMP + H2O <=> Uridine + Orthophosphate (R00963, EC 3.1.3.5). Catalysed by 5'-nucleotidase: LOS89_04725; 5'/3'-nucleotidase: surE (LOS89_01520).
Uridine => UMP. ATP + Uridine <=> ADP + UMP (R00964, EC 2.7.1.48). Catalysed by uridine kinase: udk (LOS89_09625).
Uridine => UMP. UTP + Uridine <=> UDP + UMP (R00967). Catalysed by uridine kinase: udk.
Uridine => UMP. GTP + Uridine <=> GDP + UMP (R00968, EC 2.7.1.48). Catalysed by uridine kinase: udk.
Uridine => UMP. ITP + Uridine <=> IDP + UMP (R00970). Catalysed by uridine kinase: udk.
Uridine <=> Uracil. Uridine + Orthophosphate <=> Uracil + alpha-D-Ribose 1-phosphate (R01876, EC 2.4.2.3). Catalysed by uridine phosphorylase: LOS89_06145.
Uridine => UMP. dGTP + Uridine <=> dGDP + UMP (R01880). Catalysed by uridine kinase: udk.
Uridine => UMP. dTTP + Uridine <=> dTDP + UMP (R02097). Catalysed by uridine kinase: udk.
Uridine => UMP. dCTP + Uridine <=> dCDP + UMP (R02327). Catalysed by uridine kinase: udk.
Uridine => UMP. dUTP + Uridine <=> dUDP + UMP (R02332). Catalysed by uridine kinase: udk.
dUMP => Deoxyuridine. dUMP + H2O <=> Deoxyuridine + Orthophosphate (R02102, EC 3.1.3.5). Catalysed by 5'-nucleotidase: LOS89_04725; 5'/3'-nucleotidase: surE.
Deoxyuridine => dUMP. ATP + Deoxyuridine <=> ADP + dUMP (R02099, EC 2.7.1.21). Catalysed by thymidine kinase: LOS89_01010.
Deoxyuridine <=> Uracil. Deoxyuridine + Orthophosphate <=> Uracil + 2-Deoxy-D-ribose 1-phosphate (R02484, EC 2.4.2.3). Catalysed by uridine phosphorylase: LOS89_06145.
dTMP => Thymidine. dTMP + H2O <=> Thymidine + Orthophosphate (R01569, EC 3.1.3.5). Catalysed by 5'-nucleotidase: LOS89_04725; 5'/3'-nucleotidase: surE.
Thymidine => dTMP. ATP + Thymidine <=> ADP + dTMP (R01567, EC 2.7.1.21). Catalysed by thymidine kinase: LOS89_01010.
Cytidine => CMP. ATP + Cytidine <=> ADP + CMP (R00513, EC 2.7.1.48). Catalysed by uridine kinase: udk.
CMP => Cytidine. CMP + H2O <=> Cytidine + Orthophosphate (R00511, EC 3.1.3.5). Catalysed by 5'-nucleotidase: LOS89_04725; 5'/3'-nucleotidase: surE.
Cytidine => CMP. UTP + Cytidine <=> UDP + CMP (R00516). Catalysed by uridine kinase: udk.
CMP <=> CDP. ATP + CMP <=> ADP + CDP (R00512, EC 2.7.4.25). Catalysed by CMP/dCMP kinase: cmk (LOS89_08110).
dCMP => dUMP. dCMP + H2O <=> dUMP + Ammonia (R01663, EC 3.5.4.12). Catalysed by dCMP deaminase: LOS89_01120.
dCMP => Deoxycytidine. dCMP + H2O <=> Deoxycytidine + Orthophosphate (R01664, EC 3.1.3.5). Catalysed by 5'-nucleotidase: LOS89_04725; 5'/3'-nucleotidase: surE.
Deoxycytidine => dCMP. ATP + Deoxycytidine <=> ADP + dCMP (R01666, EC 2.7.1.74). Catalysed by deoxyadenosine/deoxycytidine kinase: LOS89_01680.
dCMP <=> dCDP. ATP + dCMP <=> ADP + dCDP (R01665, EC 2.7.4.25). Catalysed by CMP/dCMP kinase: cmk.
2'-Deoxy-5-hydroxymethylcytidine-5'-diphosphate => 2'-Deoxy-5-hydroxymethylcytidine-5'-triphosphate. 2'-Deoxy-5-hydroxymethylcytidine-5'-diphosphate + ATP <=> 2'-Deoxy-5-hydroxymethylcytidine-5'-triphosphate + ADP (R00139, EC 2.7.4.6). Catalysed by nucleoside-diphosphate kinase: LOS89_03860.
Deoxycytidine => Deoxyuridine. Deoxycytidine + H2O <=> Deoxyuridine + Ammonia (R02485, EC 3.5.4.5). Catalysed by cytidine deaminase: cdd (LOS89_02065).
Cytidine => CMP. GTP + Cytidine <=> GDP + CMP (R00517, EC 2.7.1.48). Catalysed by uridine kinase: udk.
Cytidine => CMP. dATP + Cytidine <=> dADP + CMP (R01548). Catalysed by uridine kinase: udk.
Cytidine => Uridine. Cytidine + H2O <=> Uridine + Ammonia (R01878, EC 3.5.4.5). Catalysed by cytidine deaminase: cdd.
Cytidine => CMP. dGTP + Cytidine <=> dGDP + CMP (R02091). Catalysed by uridine kinase: udk.
Cytidine => CMP. dCTP + Cytidine <=> dCDP + CMP (R02371). Catalysed by uridine kinase: udk.
Cytidine => CMP. dUTP + Cytidine <=> dUDP + CMP (R02372). Catalysed by uridine kinase: udk.
3'-UMP => Uridine. 3'-UMP + H2O <=> Uridine + Orthophosphate (R01877, EC 3.1.3.6). Catalysed by 5'/3'-nucleotidase: surE.
3'-CMP => Cytidine. 3'-CMP + H2O <=> Cytidine + Orthophosphate (R02370, EC 3.1.3.6). Catalysed by 5'/3'-nucleotidase: surE.

[Modules complete in this genome]
Pyrimidine ribonucleotide biosynthesis, UMP => UDP/UTP,CDP/CTP (M00052)
Deoxyribonucleotide biosynthesis, ADP/GDP/CDP/UDP => dATP/dGTP/dCTP/dUTP (M00053)
